L-arginine biosynthesis III (via N-acetyl-L-citrulline) in Chlorella ohadii
Subsystem of Chlorella Ohadii GEM (fayazsoleymani/c_ohadii_GEM), a genome-scale metabolic model of Chlorella ohadii. It holds 4 reactions and 4 genes.
The model file names no subsystems; reactions are grouped by the subsystem or pathway that their identifiers have in BiGG, VMH, KEGG or MetaCyc, so a group may be only a fragment of its pathway.

- Charged-ARG-tRNAs + Proteins-With-N-Terminal-Asp => ARG-tRNAs + L-arginyl-L-aspartyl-Peptides + H+ in the cytoplasm. arginyl-tRNA--protein transferase (EC 2.3.2.8), encoded by KAI7844474.1.
- H2O [cytoplasm] + GMP [cytoplasm] => pmet_RXN-7609 [0]. 5'-GMP-nucleotidase;guanosine-5'-phosphate phosphohydrolase;GMP 5'-nucleotidase (EC 3.1.3.5), encoded by KAI7836112.1 or KAI7837934.1. KEGG R01227.
- 2-iminopropanoate [cytoplasm] + H2O [cytoplasm] + 1.18162e-05 prot_KAI7836464.1 [0] => ammonia [cytoplasm] + pyruvate [cytoplasm]. 2-iminopropanoate aminohydrolase, encoded by KAI7845641.1. Closed in the default model.
- Reduced-ferredoxins [cytoplasm] => Reduced-ferredoxins [endoplasmicReticulum]. tRXN_Reduced-ferredoxins_cy_en, no gene assigned. Closed in the default model.

Genes: KAI7844474.1, KAI7836112.1, KAI7837934.1, KAI7845641.1